Cobalamine/B12 biosynthesis in Dysgonomonas HDW5A

Genome GCF_011299555.1 (Bacteroidota); 18 of 24 orthologous groups present.

- CobF, Precorrin-2 methylase (COG2243; EC 2.1.1.130): G7050_RS11365 (WP_166115457.1, 233 aa)
- CobJ, Precorrin-3B methylase (COG1010; EC 2.1.1.131): G7050_RS11320 (WP_166115436.1, 470 aa)
- CobM, Precorrin-4 methylase (COG2875; EC 2.1.1.133;EC 2.1.1.271): G7050_RS11330 (WP_166115440.1, 606 aa)
- CobK, Precorrin-6x reductase (COG2099; EC 1.3.1.54): G7050_RS11345 (WP_166115449.1, 605 aa)
- CobL, Precorrin-6B methylase 1 (COG2241; EC 2.1.1.132): G7050_RS11325 (WP_166115438.1, 398 aa)
- CobL, Precorrin-6B methylase 2 (COG2242; EC 2.1.1.132): G7050_RS11325 (WP_166115438.1, 398 aa)
- CobH, Precorrin-8X methylmutase CbiC/CobH (COG2082; EC 5.4.99.61): G7050_RS11320 (WP_166115436.1, 470 aa)
- CobB, Cobyrinic acid a,c-diamide synthase (COG1797; EC 6.3.5.9;EC6.3.5.11): G7050_RS11290 (WP_166115423.1, 435 aa)
- PduO, Cob(II)alamin adenosyltransferase (COG2096; EC 2.5.1.17): G7050_RS08120 (WP_166113730.1, 186 aa), G7050_RS10275 (WP_166114869.1, 191 aa)
- CobQ, Cobyric acid synthase (COG1492; EC 6.3.5.10): G7050_RS10290 (WP_166114879.1, 492 aa)
- CbiB, Cobalamin biosynthesis protein CobD/CbiB (COG1270; EC 6.3.1.10): G7050_RS10280 (WP_166114873.1, 322 aa)
- CobU, Adenosyl cobinamide kinase/adenosyl cobinamide phosphate guanylyltransferase (COG2087; EC 2.7.7.62;EC 2.7.1.156): G7050_RS10270 (WP_166114866.1, 170 aa)
- CobS, Cobalamin synthase CobS (adenosylcobinamide-GDP ribazoletransferase) (COG0368; EC 2.7.8.26): G7050_RS11530 (WP_166115504.1, 250 aa)
- CbiK, Cobalamin biosynthesis protein CbiK, Co2+ chelatase (COG4822; EC 4.99.1.3): G7050_RS11300 (WP_166115427.1, 307 aa)
- CbiG, Cobalt-precorrin 5A hydrolase (COG2073; EC 3.7.1.12): G7050_RS11330 (WP_166115440.1, 606 aa)
- CbiD, Cobalt-precorrin-5B methyltransferase (COG1903; EC 2.1.1.195): G7050_RS11345 (WP_166115449.1, 605 aa)
- CobT, NaMN:DMB phosphoribosyltransferase (COG2038; EC 2.4.2.21): G7050_RS11355 (WP_166115453.1, 345 aa), G7050_RS11525 (WP_166115503.1, 347 aa)
- CbiZ, Adenosylcobinamide hydrolase (COG1865; EC 3.5.1.90): G7050_RS13770 (WP_166116419.1, 357 aa)
Not found in this genome: CysG (COG0007), CobN (COG1429), CobT2 (COG4547), BtuR (COG2109), CobY (COG2266), SirB (COG2138)
